Aminobenzoate degradation - Mycobacterium canettii CIPT 140070017
KEGG pathway mcz00627
Organism: Mycobacterium canettii CIPT 140070017 (Prokaryotes > Bacteria > Actinomycetota > Mycobacterium)
Projected from a reference pathway through KEGG orthologs, so not all of it need apply to this organism.
Class: Metabolism > Xenobiotics biodegradation and metabolism

## Reactions
- Benzoyl phosphate => Benzoate. Benzoyl phosphate + H2O <=> Benzoate + Orthophosphate (R01421, EC 3.6.1.7). Catalysed by acylphosphatase: acyP (BN45_51333).
- Hydroxylaminobenzene => 2-Aminophenol. 2-Aminophenol <=> Hydroxylaminobenzene (R05383, EC 5.4.4.1). Catalysed by (hydroxyamino)benzene mutase: hab (BN45_60066).
- Crotonoyl-CoA => (S)-3-Hydroxybutanoyl-CoA. (S)-3-Hydroxybutanoyl-CoA <=> Crotonoyl-CoA + H2O (R03026, EC 4.2.1.17). Catalysed by enoyl-CoA hydratase: echA (BN45_30109), echA (BN45_30570), echA (BN45_50869), echA (BN45_60020).
- Thiobenzamide => Thiobenzamide S-oxide. Thiobenzamide + Oxygen + NADPH + H+ <=> Thiobenzamide S-oxide + NADP+ + H2O (R07836, EC 1.14.13.-). Catalysed by monooxygenase: ethA (BN45_110228), BN45_60071.
- Thiobenzamide S-oxide => Thiobenzamide S,S-dioxide. Thiobenzamide S-oxide + NADPH + H+ + Oxygen <=> Thiobenzamide S,S-dioxide + NADP+ + H2O (R07837, EC 1.14.13.-). Catalysed by monooxygenase: ethA, BN45_60071.
- Benzamide => Benzoate. Benzamide + H2O <=> Benzoate + Ammonia (R05590, EC 3.5.1.4). Catalysed by amidase: amiB (BN45_30328), amiA (BN45_50733), amiC (BN45_51296), BN45_60182.
